# Vesicle trafficking > post-Golgi trafficking > clathrin coated vesicle (CCV) machinery > AP-5 cargo adaptor complex

Organism: Ceratophyllum demersum
Source: MapMan bin assignment (PLAZA 5.0)

Vesicle trafficking > post-Golgi trafficking > clathrin coated vesicle (CCV) machinery > AP-5 cargo adaptor complex > large subunit zeta (AP5Z) (1):
CDE05G0917

Vesicle trafficking > post-Golgi trafficking > clathrin coated vesicle (CCV) machinery > AP-5 cargo adaptor complex > large subunit beta (AP5B) (1):
CDE05G0535

Vesicle trafficking > post-Golgi trafficking > clathrin coated vesicle (CCV) machinery > AP-5 cargo adaptor complex > medium subunit mu (AP5M) (1):
CDE11G0719

Identifier: 22.3.1.6
Parent bin: Vesicle trafficking > post-Golgi trafficking > clathrin coated vesicle (CCV) machinery
Child terms with annotated genes: Vesicle trafficking > post-Golgi trafficking > clathrin coated vesicle (CCV) machinery > AP-5 cargo adaptor complex > large subunit zeta (AP5Z) (1); Vesicle trafficking > post-Golgi trafficking > clathrin coated vesicle (CCV) machinery > AP-5 cargo adaptor complex > large subunit beta (AP5B) (1); Vesicle trafficking > post-Golgi trafficking > clathrin coated vesicle (CCV) machinery > AP-5 cargo adaptor complex > medium subunit mu (AP5M) (1)
